L-phenylalanine degradation in Cladophialophora bantiana CBS 173.52

Class: Amino-acid degradation. Proteins placed by automatic annotation (unreviewed entries).

Sub-pathway: acetoacetate and fumarate from L-phenylalanine
Step 6 of 6: fumarylacetoacetase (EC 3.7.1.2). Genes: Z519_10300 (A0A0D2EFF9), Z519_03755 (A0A0D2EYX1), Z519_01005 (A0A0D2F5C4), Z519_01325 (A0A0D2F6B8), Z519_05192 (A0A0D2G5G8), Z519_02866 (A0A0D2GB40), Z519_10957 (A0A0D2H506), Z519_06008 (A0A0D2HJC4), Z519_05421 (A0A0D2HTE0), Z519_00957 (A0A0D2IRB4)
  4-fumarylacetoacetate + H2O = acetoacetate + fumarate + H(+) [RHEA:10244]

Not placed at a step:
Other members. Genes: Z519_06383 (A0A0D2ERP4), Z519_05422 (A0A0D2EW94), Z519_11017 (A0A0D2H569), Z519_06382 (A0A0D2HP01), Z519_04153 (A0A0D2HQ66), Z519_01352 (A0A0D2HWL8), Z519_03753 (A0A0D2IEF6)
